Terpenoid biosynthesis in Aspergillus fumigatiaffinis

Class: Secondary metabolite biosynthesis. Proteins placed by automatic annotation (unreviewed entries).

Member: 4-hydroxybenzoate polyprenyltransferase (EC 2.5.1.39). Genes: CNMCM6805_001361 (A0A8H4HEE7)
  an all-trans-polyprenyl diphosphate + 4-hydroxybenzoate = a 4-hydroxy-3-(all-trans-polyprenyl)benzoate + diphosphate [RHEA:44504]
Other members. Genes: CNMCM6805_004826 (A0A8H4HCJ2), CNMCM6805_009364 (A0A8H4M944), CNMCM6805_005918 (A0A8H4MCX5)
